A KEGG organism pathway
Organism: Danio rerio (zebrafish) (Eukaryotes > Animals > Fishes > Cypriniformes)
Genes are placed on KEGG's reference pathway by orthology. The organism may not use every step.

Interactions and regulation (reference wiring, genes placed by orthology):
hgs binds tsg101b/tsg101a.
ppiab/ppiaa binds tnpo3.
tnpo3 binds cpsf6.
cpsf6 binds tnpo3.
tnpo3 binds ppiab/ppiaa.
ran binds xpo1a/xpo1b.
aff4 binds cdk9, ccnt2b/ccnt2a/ccnt1, ell2/ell/565819 [ELL] and mllt3/mllt1a/mllt1b.
cdk9 phosphorylates nelfa/nelfb/nelfcd and supt4h1/supt5h.

Genes:
ccr11.1 (100004625): LOW QUALITY PROTEIN: C-C chemokine receptor type 5 [K04180]
ccr2 (100004988): C-C chemokine receptor type 5 [K04180]
100005027: C-C chemokine receptor type 5 [K04180]
si:ch211-207g17.3 (100005081): C-C chemokine receptor type 5 [K04180]
chmp6a (100147988): charged multivesicular body protein 6 [K12195]
mdfic (100150512): MyoD family inhibitor domain-containing protein [K27688]
map1aa (100151220): microtubule-associated protein 1 [K10429]
ranbp2 (100317326): E3 SUMO-protein ligase RanBP2 [K12172; EC 2.3.2.-]
100330316: protein bicaudal D [K18739]
bicd2a (100330881): protein bicaudal D [K18739]
tsg101b (100333057): ESCRT-I complex subunit TSG101 [K12183]
si:ch211-233g6.2 (100333959): deoxynucleoside triphosphate triphosphohydrolase SAMHD1 [K22544; EC 3.1.5.-]
serinc3 (100535683): serine incorporator 3 [K25661]
cxcr4b (114447): C-X-C chemokine receptor type 4b [K04189]
cxcr4a (140747): C-X-C chemokine receptor type 4a [K04189]
ran (30572): GTP-binding nuclear protein Ran [K07936]
smarcb1b (30731): SWI/SNF-related matrix-associated actin-dependent regulator of chromatin subfamily B member 1 [K11648]
ccnt2b (321464): cyclin T [K15188]
cdk9 (321602): cyclin-dependent kinase 9 [K02211; EC 2.7.11.22, 2.7.11.23]
ell2 (322997): RNA polymerase II elongation factor ELL [K15183]
ell (325221): RNA polymerase II elongation factor ELL [K15183]
cpsf6 (327069): cleavage and polyadenylation specificity factor subunit 6/7 [K14398]
ccnt2a (327568): cyclin T [K15188]
hgs (334175): hepatocyte growth factor-regulated tyrosine kinase substrate [K12182]
ccnt1 (334465): cyclin T [K15188]
ppiab (335519): peptidyl-prolyl cis-trans isomerase A (cyclophilin A) [K03767; EC 5.2.1.8]
ppiaa (336612): peptidyl-prolyl cis-trans isomerase A (cyclophilin A) [K03767; EC 5.2.1.8]
mxe (337663): interferon-induced GTP-binding protein Mx [K14754]
mxa (360142): interferon-induced GTP-binding protein Mx [K14754]
mxb (360143): interferon-induced GTP-binding protein Mx [K14754]
nelfb (393137): negative elongation factor B [K15180]
chmp4ba (393164): charged multivesicular body protein 4A/B [K12194]
pin1 (393721): peptidyl-prolyl cis-trans isomerase NIMA-interacting 1 [K09578; EC 5.2.1.8]
vps4b (393880): vacuolar protein-sorting-associated protein 4 [K12196]
tnpo3 (394062): transportin-3 [K15436]
nelfcd (394165): negative elongation factor C/D [K15181]
pdcd6ip (406669): programmed cell death 6-interacting protein [K12200]
fez1 (406705): fasciculation and elongation protein zeta-1 [K25663]
406766
serinc5 (406835): serine incorporator 5 [K25655]
tsg101a (415179): ESCRT-I complex subunit TSG101 [K12183]
436648
supt4h1 (436782): transcription elongation factor SPT4 [K15171]
chmp6b (445397): charged multivesicular body protein 6 [K12195]
mllt3 (550517): YEATS domain-containing protein 1/3 [K15187]
samhd1a (553453): deoxynucleoside triphosphate triphosphohydrolase SAMHD1 [K22544; EC 3.1.5.-]
psip1a (553760): PC4 and SFRS1-interacting protein [K25057]
kat2a (555517): histone acetyltransferase KAT2A [K06062; EC 2.3.1.48]
aff4 (556421): AF4/FMR2 family member 4 [K15185]
bicd1a (556758): protein bicaudal D [K18739]
bicd2b (557383): protein bicaudal D [K18739]
xpo1a (558395): exportin-1 [K14290]
zgc:162200 (558638): protein bicaudal D [K18739]
map1b (559032): microtubule-associated protein 1 [K10429]
ep300a (559273): histone acetyltransferase p300 isoform X1 [K04498; EC 2.3.1.48]
nelfa (559677): negative elongation factor A [K15179]
mxf (561067): interferon-induced GTP-binding protein Mx [K14754]
xpo1b (561138): exportin-1 [K14290]
mxh (562203): interferon-induced GTP-binding protein Mx [K14754]
map1sa (562808): microtubule-associated protein 1 [K10429]
kat2b (563942): histone acetyltransferase KAT2B [K06062; EC 2.3.1.48]
mllt1a (565484): YEATS domain-containing protein 1/3 [K15187]
map1sb (565533): microtubule-associated protein 1 [K10429]
ep300b (565612): histone acetyltransferase p300 isoform X1 [K04498; EC 2.3.1.48]
565819: RNA polymerase II elongation factor ELL [K15183]
furina (566557): furin [K01349; EC 3.4.21.75]
furinb (566591): furin [K01349; EC 3.4.21.75]
crebbpa (566841): CREB-binding protein isoform X1 [K04498; EC 2.3.1.48]
crebbpb (567111): CREB binding protein b [K04498; EC 2.3.1.48]
nup153 (571621): nuclear pore complex protein Nup153 [K14296]
supt5h (64275): transcription elongation factor SPT5 [K15172]
mllt1b (678639): YEATS domain-containing protein 1/3 [K15187]
vps4a (767670): vacuolar protein-sorting-associated protein 4 [K12196]
LOC793232 (793232): deoxynucleoside triphosphate triphosphohydrolase SAMHD1 [K22544; EC 3.1.5.-]
map1ab (797545): microtubule-associated protein 1 [K10429]
smarcb1a (799716): SWI/SNF-related matrix-associated actin-dependent regulator of chromatin subfamily B member 1 [K11648]
cd4-1 (799982): CD4-1 molecule precursor [K06454]

Name of this pathway: Viral life cycle - HIV-1 - Danio rerio (zebrafish)
KEGG pathway dre03250
Class: Genetic Information Processing > Information processing in viruses
